Glycolysis in Pelistega ratti NLN63

Genome GCF_009833965.1 (Betaproteobacteria); 8 of 18 orthologous groups present.

- Pgi, Glucose-6-phosphate isomerase (COG0166; EC 5.3.1.9): F9B76_RS05600 (WP_159991229.1, 520 aa)
- RbsK, 6-phosphofructokinase, ribokinase family (COG0524; EC 2.7.1.11): F9B76_RS01525 (WP_159990497.1, 308 aa), F9B76_RS05850 (WP_159991271.1, 314 aa)
- Fba, Fructose bisphosphate aldolase, class II (COG0191; EC 4.1.2.13): F9B76_RS05055 (WP_159991129.1, 354 aa)
- TpiA, Triosephosphate isomerase (COG0149; EC 5.3.1.1): F9B76_RS09300 (WP_159991859.1, 242 aa)
- GapA, Glyceraldehyde-3-phosphate dehydrogenase (COG0057; EC 1.2.1.12): F9B76_RS05090 (WP_159991136.1, 336 aa)
- Pgk, 3-phosphoglycerate kinase (COG0126; EC 2.7.2.3): F9B76_RS05085 (WP_159991135.1, 397 aa)
- GpmA, Phosphoglycerate mutase, BPG-dependent (COG0588; EC 5.4.2.11): F9B76_RS08450 (WP_159991720.1, 249 aa)
- Eno, Enolase (COG0148; EC 4.2.1.11): F9B76_RS00660 (WP_159990350.1, 428 aa)
Not found in this genome: Glk (COG0837), Hxk (COG5026), OxdD (COG2140), PfkA (COG0205), Pfk2 (COG4809), Fba1 (COG3588), FbaB (COG1830), GpmI (COG0696), ApgM (COG3635), PykF (COG0469)
